Phosphonate and phosphinate metabolism - Stenella coeruleoalba (striped dolphin)
KEGG pathway scoo00440
Organism: Stenella coeruleoalba (striped dolphin)
Genes are placed on KEGG's reference pathway by orthology. The organism may not use every step.
Only part of this genome's gene assignments is listed here.
Class: Metabolism > Metabolism of other amino acids

Reactions:
* 2-Aminoethylphosphonate => CMP-2-aminoethylphosphonate. CTP + 2-Aminoethylphosphonate <=> Diphosphate + CMP-2-aminoethylphosphonate (R04247, EC 2.7.7.14). Catalysed by ethanolamine-phosphate cytidylyltransferase: PCYT2 (307177163).
* N-Trimethyl-2-aminoethylphosphonate => CMP-N-trimethyl-2-aminoethylphosphonate. CTP + N-Trimethyl-2-aminoethylphosphonate <=> Diphosphate + CMP-N-trimethyl-2-aminoethylphosphonate (R02590, EC 2.7.7.15). Catalysed by choline-phosphate cytidylyltransferase: PCYT1B (307180028), PCYT1A (307186827).
